Srgn
Organism: Mus musculus (translated from human by orthology)
Evidence: text mining, prediction, high-throughput screens or automatic expansion of pathway diagrams; not curated as such by hand
Identifier: P13609
Protein name: Serglycin

Text-mined or predicted regulation:
- Tp53 (Cellular tumor antigen p53) induces transcription of Srgn [ExTRI, PAZAR, RegNetwork, TRED, DoRothEA confidence D; PMID 9627114, 9781666, 9927993]
- Neurod6 (Neurogenic differentiation factor 6) induces transcription of Srgn [ExTRI; PMID 18643870, 21805347]
- Nr4a2 (Nuclear receptor subfamily 4 group A member 2) induces transcription of Srgn [ExTRI; PMID 16765661]
- Transcription factors without a cited paper, each regulates transcription of Srgn: Cebpa, Ctcf, Esr1, Fos, Gata2, Tfap2c, Vdr [PAZAR, DoRothEA confidence D]; Creb3 [JASPAR, ReMap, DoRothEA confidence C]; Stat1 [PAZAR, ReMap, DoRothEA confidence B]; Tbp [ENCODE-proximal]